Prephenate biosynthesis in Cronobacter sakazakii ATCC BAA-894

Class: Metabolic intermediate biosynthesis. Proteins placed by automatic annotation (unreviewed entries).

Sub-pathway: prephenate from chorismate
Step 1 of 1: chorismate mutase (EC 5.4.99.5); prephenate dehydrogenase (EC 1.3.1.12). Genes: ESA_00654 (A7MHV9)
  chorismate = prephenate [RHEA:13897]
  prephenate + NAD(+) = 3-(4-hydroxyphenyl)pyruvate + CO2 + NADH [RHEA:13869]
Step 1 of 1: chorismate mutase (EC 5.4.99.5); prephenate dehydratase (EC 4.2.1.51). Genes: ESA_00656 (A7MHW2)
  chorismate = prephenate [RHEA:13897]
  prephenate + H(+) = 3-phenylpyruvate + CO2 + H2O [RHEA:21648]
